Pathway: DNA replication - Methanosphaera sp. ISO3-F5
KEGG pathway meis03030
Organism: Methanosphaera sp. ISO3-F5 (Prokaryotes > Archaea > Methanobacteriota > Methanosphaera)
Derived from the reference map by orthology, which does not show that the pathway is active here.
Class: Genetic Information Processing > Replication and repair

A complex network of interacting proteins and enzymes is required for DNA replication. Generally, DNA replication follows a multistep enzymatic pathway. At the DNA replication fork, a DNA helicase (DnaB or MCM complex) precedes the DNA synthetic machinery and unwinds the duplex parental DNA in cooperation with the SSB or RPA. On the leading strand, replication occurs continuously in a 5 to 3 direction, whereas on the lagging strand, DNA replication occurs discontinuously by synthesis and joining of short Okazaki fragments. In prokaryotes, the leading strand replication apparatus consists of a DNA polymerase (pol III core), a sliding clamp (beta), and a clamp loader (gamma delta complex). The DNA primase (DnaG) is needed to form RNA primers. Normally, during replication of the lagging-strand DNA template, an RNA primer is removed either by an RNase H or by the 5 to 3 exonuclease activity of DNA pol I, and the DNA ligase joins the Okazaki fragments. In eukaryotes, three DNA polymerases (alpha, delta, and epsilon) have been identified. DNA primase forms a permanent complex with DNA polymerase alpha. PCNA and RFC function as a clamp and a clamp loader. FEN 1 and RNase H1 remove the RNA from the Okazaki fragments and DNA ligase I joins the DNA.

## Genes
  PXD04_08770: exonuclease domain-containing protein [K02342; EC 2.7.7.7]
  PXD04_09025: exonuclease domain-containing protein [K02342; EC 2.7.7.7]
  dnaG (PXD04_00405): DNA primase DnaG [K02316; EC 2.7.7.101]
  rnhB (PXD04_00095): ribonuclease HII [K03470; EC 3.1.26.4]
  PXD04_06680: ribonuclease HIII [K03471; EC 3.1.26.4]
  PXD04_01125: DNA polymerase domain-containing protein [K02319; EC 2.7.7.7]
  PXD04_03230: DNA-directed DNA polymerase [K02319; EC 2.7.7.7]
  PXD04_03655: DNA-directed DNA polymerase II small subunit [K02323; EC 2.7.7.7]
  polC (PXD04_05055): DNA polymerase II large subunit [K02322; EC 2.7.7.7]
  PXD04_05620: minichromosome maintenance protein MCM [K10726; EC 5.6.2.3]
  PXD04_11420: minichromosome maintenance protein MCM [K10726; EC 5.6.2.3]
  priS (PXD04_04230): DNA primase catalytic subunit PriS [K02683; EC 2.7.7.102]
  priS (PXD04_09220): DNA primase catalytic subunit PriS [K02683; EC 2.7.7.102]
  priS (PXD04_11145): DNA primase catalytic subunit PriS [K02683; EC 2.7.7.102]
  PXD04_04225: DNA primase [K18882]
  PXD04_11150: hypothetical protein [K18882]
  PXD04_03155: OB-fold nucleic acid binding domain-containing protein [K07466]
  pcn (PXD04_03420): proliferating cell nuclear antigen (pcna) [K04802]
  PXD04_05895: replication factor C small subunit [K04801]
  PXD04_05900: replication factor C large subunit [K04800]
  fen (PXD04_02180): flap endonuclease-1 [K04799; EC 3.1.-.-]
  PXD04_05065: ATP-dependent DNA ligase [K10747; EC 6.5.1.1, 6.5.1.6, 6.5.1.7]
